Regulon: Aco016643 targets (part 3 of 6)
Species: Ananas comosus
Database: PlantRegMap
Method: promoter scan with the factor's binding motif, no further support

Genes with the motif in their promoter, continued:
Aco008502, Aco008503, Aco008508, Aco008509, Aco008511, Aco008513, Aco008516, Aco008517, Aco008520, Aco008521, Aco008522, Aco008523, Aco008524, Aco008525, Aco008526, Aco008529, Aco008531, Aco008532, Aco008535, Aco008536, Aco008537, Aco008540, Aco008541, Aco008545, Aco008546,
Aco008547, Aco008548, Aco008550, Aco008551, Aco008552, Aco008554, Aco008557, Aco008559, Aco008560, Aco008562, Aco008565, Aco008566, Aco008567, Aco008568, Aco008571, Aco008572, Aco008575, Aco008576, Aco008579, Aco008580, Aco008581, Aco008582, Aco008583, Aco008584, Aco008585,
Aco008586, Aco008587, Aco008588, Aco008592, Aco008594, Aco008596, Aco008598, Aco008599, Aco008602, Aco008603, Aco008607, Aco008608, Aco008610, Aco008611, Aco008615, Aco008617, Aco008618, Aco008620, Aco008624, Aco008625, Aco008627, Aco008629, Aco008630, Aco008632, Aco008633,
Aco008634, Aco008635, Aco008638, Aco008639, Aco008640, Aco008641, Aco008642, Aco008646, Aco008649, Aco008650, Aco008651, Aco008653, Aco008654, Aco008655, Aco008656, Aco008657, Aco008658, Aco008659, Aco008661, Aco008663, Aco008664, Aco008665, Aco008666, Aco008667, Aco008668,
Aco008670, Aco008675, Aco008676, Aco008677, Aco008678, Aco008679, Aco008680, Aco008681, Aco008682, Aco008683, Aco008684, Aco008686, Aco008687, Aco008688, Aco008689, Aco008690, Aco008693, Aco008694, Aco008695, Aco008696, Aco008697, Aco008698, Aco008699, Aco008700, Aco008702,
Aco008704, Aco008705, Aco008706, Aco008707, Aco008709, Aco008712, Aco008715, Aco008717, Aco008719, Aco008720, Aco008721, Aco008722, Aco008724, Aco008725, Aco008726, Aco008727, Aco008729, Aco008734, Aco008736, Aco008738, Aco008740, Aco008741, Aco008743, Aco008746, Aco008747,
Aco008750, Aco008751, Aco008752, Aco008753, Aco008754, Aco008756, Aco008761, Aco008765, Aco008768, Aco008770, Aco008771, Aco008773, Aco008775, Aco008777, Aco008778, Aco008779, Aco008780, Aco008781, Aco008783, Aco008784, Aco008785, Aco008786, Aco008788, Aco008790, Aco008791,
Aco008792, Aco008795, Aco008797, Aco008800, Aco008806, Aco008810, Aco008811, Aco008812, Aco008813, Aco008814, Aco008815, Aco008818, Aco008819, Aco008820, Aco008823, Aco008824, Aco008828, Aco008829, Aco008831, Aco008832, Aco008835, Aco008836, Aco008839, Aco008840, Aco008842,
Aco008850, Aco008852, Aco008853, Aco008855, Aco008858, Aco008861, Aco008862, Aco008863, Aco008864, Aco008865, Aco008866, Aco008868, Aco008869, Aco008870, Aco008873, Aco008874, Aco008876, Aco008877, Aco008878, Aco008879, Aco008880, Aco008881, Aco008882, Aco008883, Aco008886,
Aco008887, Aco008888, Aco008889, Aco008892, Aco008896, Aco008897, Aco008898, Aco008899, Aco008902, Aco008903, Aco008906, Aco008907, Aco008908, Aco008910, Aco008911, Aco008912, Aco008914, Aco008918, Aco008919, Aco008921, Aco008924, Aco008926, Aco008927, Aco008930, Aco008934,
Aco008937, Aco008938, Aco008939, Aco008941, Aco008943, Aco008944, Aco008945, Aco008946, Aco008947, Aco008948, Aco008949, Aco008950, Aco008951, Aco008953, Aco008955, Aco008956, Aco008957, Aco008959, Aco008960, Aco008963, Aco008964, Aco008965, Aco008966, Aco008969, Aco008971,
Aco008973, Aco008975, Aco008976, Aco008980, Aco008982, Aco008983, Aco008984, Aco008987, Aco008988, Aco008989, Aco008991, Aco008996, Aco008997, Aco008998, Aco008999, Aco009000, Aco009001, Aco009002, Aco009005, Aco009007, Aco009009, Aco009010, Aco009011, Aco009013, Aco009014,
Aco009016, Aco009018, Aco009019, Aco009021, Aco009022, Aco009024, Aco009025, Aco009027, Aco009028, Aco009029, Aco009030, Aco009031, Aco009032, Aco009033, Aco009034, Aco009039, Aco009042, Aco009044, Aco009046, Aco009049, Aco009050, Aco009051, Aco009052, Aco009057, Aco009058,
Aco009060, Aco009061, Aco009064, Aco009067, Aco009068, Aco009070, Aco009071, Aco009072, Aco009073, Aco009074, Aco009076, Aco009077, Aco009078, Aco009079, Aco009080, Aco009081, Aco009082, Aco009083, Aco009084, Aco009091, Aco009092, Aco009095, Aco009096, Aco009098, Aco009099,
Aco009100, Aco009103, Aco009105, Aco009106, Aco009107, Aco009108, Aco009109, Aco009110, Aco009111, Aco009121, Aco009123, Aco009126, Aco009127, Aco009128, Aco009129, Aco009133, Aco009134, Aco009136, Aco009137, Aco009138, Aco009139, Aco009141, Aco009143, Aco009144, Aco009145,
Aco009146, Aco009148, Aco009149, Aco009150, Aco009152, Aco009155, Aco009156, Aco009157, Aco009159, Aco009160, Aco009161, Aco009162, Aco009164, Aco009166, Aco009167, Aco009169, Aco009171, Aco009172, Aco009173, Aco009174, Aco009175, Aco009176, Aco009178, Aco009179, Aco009180,
Aco009182, Aco009183, Aco009184, Aco009185, Aco009186, Aco009187, Aco009188, Aco009189, Aco009190, Aco009193, Aco009194, Aco009195, Aco009196, Aco009197, Aco009199, Aco009201, Aco009202, Aco009204, Aco009205, Aco009206, Aco009208, Aco009209, Aco009210, Aco009211, Aco009212,
Aco009213, Aco009214, Aco009218, Aco009219, Aco009222, Aco009223, Aco009224, Aco009225, Aco009226, Aco009228, Aco009230, Aco009235, Aco009236, Aco009238, Aco009239, Aco009240, Aco009241, Aco009242, Aco009244, Aco009245, Aco009247, Aco009249, Aco009252, Aco009253, Aco009254,
Aco009255, Aco009258, Aco009259, Aco009261, Aco009262, Aco009263, Aco009269, Aco009271, Aco009272, Aco009275, Aco009277, Aco009278, Aco009279, Aco009280, Aco009281, Aco009282, Aco009283, Aco009284, Aco009285, Aco009288, Aco009289, Aco009290, Aco009291, Aco009292, Aco009293,
Aco009295, Aco009296, Aco009297, Aco009299, Aco009303, Aco009304, Aco009307, Aco009309, Aco009311, Aco009312, Aco009313, Aco009315, Aco009318, Aco009319, Aco009320, Aco009321, Aco009323, Aco009325, Aco009326, Aco009327, Aco009330, Aco009331, Aco009332, Aco009333, Aco009334,
Aco009335, Aco009336, Aco009337, Aco009338, Aco009339, Aco009340, Aco009342, Aco009343, Aco009346, Aco009349, Aco009350, Aco009351, Aco009352, Aco009353, Aco009354, Aco009355, Aco009356, Aco009359, Aco009360, Aco009363, Aco009364, Aco009365, Aco009366, Aco009367, Aco009369,
Aco009371, Aco009372, Aco009373, Aco009374, Aco009375, Aco009377, Aco009378, Aco009380, Aco009381, Aco009383, Aco009384, Aco009385, Aco009386, Aco009387, Aco009388, Aco009389, Aco009390, Aco009391, Aco009392, Aco009393, Aco009394, Aco009396, Aco009397, Aco009398, Aco009400,
Aco009406, Aco009410, Aco009411, Aco009412, Aco009413, Aco009414, Aco009418, Aco009419, Aco009420, Aco009425, Aco009431, Aco009433, Aco009434, Aco009435, Aco009436, Aco009439, Aco009445, Aco009447, Aco009449, Aco009452, Aco009453, Aco009454, Aco009456, Aco009458, Aco009466,
Aco009467, Aco009468, Aco009469, Aco009471, Aco009472, Aco009473, Aco009474, Aco009475, Aco009477, Aco009478, Aco009479, Aco009480, Aco009481, Aco009482, Aco009485, Aco009486, Aco009487, Aco009488, Aco009490, Aco009492, Aco009493, Aco009495, Aco009497, Aco009499, Aco009501,
Aco009502, Aco009503, Aco009504, Aco009505, Aco009506, Aco009507, Aco009508, Aco009509, Aco009512, Aco009513, Aco009514, Aco009515, Aco009516, Aco009517, Aco009518, Aco009519, Aco009520, Aco009521, Aco009522, Aco009523, Aco009524, Aco009525, Aco009526, Aco009527, Aco009528,
Aco009529, Aco009530, Aco009531, Aco009532, Aco009534, Aco009535, Aco009536, Aco009537, Aco009539, Aco009540, Aco009541, Aco009545, Aco009546, Aco009548, Aco009549, Aco009552, Aco009553, Aco009556, Aco009558, Aco009559, Aco009560, Aco009561, Aco009562, Aco009563, Aco009564,
Aco009566, Aco009569, Aco009570, Aco009572, Aco009573, Aco009574, Aco009576, Aco009578, Aco009580, Aco009582, Aco009583, Aco009584, Aco009585, Aco009586, Aco009587, Aco009589, Aco009590, Aco009593, Aco009594, Aco009595, Aco009597, Aco009598, Aco009600, Aco009601, Aco009602,
Aco009603, Aco009605, Aco009608, Aco009609, Aco009610, Aco009612, Aco009613, Aco009614, Aco009615, Aco009618, Aco009619, Aco009620, Aco009621, Aco009623, Aco009624, Aco009625, Aco009628, Aco009629, Aco009630, Aco009632, Aco009636, Aco009640, Aco009641, Aco009643, Aco009645,
Aco009646, Aco009647, Aco009648, Aco009649, Aco009652, Aco009653, Aco009654, Aco009656, Aco009657, Aco009661, Aco009662, Aco009663, Aco009664, Aco009665, Aco009666, Aco009668, Aco009669, Aco009670, Aco009672, Aco009673, Aco009674, Aco009675, Aco009677, Aco009678, Aco009679,
Aco009680, Aco009681, Aco009682, Aco009689, Aco009690, Aco009691, Aco009692, Aco009697, Aco009702, Aco009706, Aco009707, Aco009708, Aco009709, Aco009710, Aco009711, Aco009713, Aco009714, Aco009717, Aco009718, Aco009725, Aco009727, Aco009728, Aco009729, Aco009734, Aco009739,
Aco009740, Aco009746, Aco009747, Aco009749, Aco009750, Aco009752, Aco009754, Aco009755, Aco009757, Aco009758, Aco009762, Aco009763, Aco009765, Aco009766, Aco009767, Aco009769, Aco009770, Aco009774, Aco009775, Aco009779, Aco009780, Aco009781, Aco009782, Aco009784, Aco009788,
Aco009789, Aco009790, Aco009791, Aco009792, Aco009793, Aco009796, Aco009797, Aco009798, Aco009799, Aco009800, Aco009802, Aco009804, Aco009806, Aco009807, Aco009808, Aco009809, Aco009810, Aco009811, Aco009814, Aco009816, Aco009817, Aco009818, Aco009825, Aco009828, Aco009829,
Aco009835, Aco009838, Aco009839, Aco009841, Aco009842, Aco009845, Aco009846, Aco009847, Aco009848, Aco009851, Aco009852, Aco009855, Aco009856, Aco009858, Aco009859, Aco009860, Aco009867, Aco009868, Aco009870, Aco009874, Aco009875, Aco009876, Aco009878, Aco009880, Aco009884,
Aco009885, Aco009886, Aco009887, Aco009890, Aco009891, Aco009892, Aco009897, Aco009899, Aco009900, Aco009902, Aco009903, Aco009904, Aco009907, Aco009908, Aco009909, Aco009910, Aco009911, Aco009912, Aco009913, Aco009916, Aco009917, Aco009918, Aco009920, Aco009921, Aco009922,
Aco009923, Aco009925, Aco009926, Aco009927, Aco009928, Aco009929, Aco009930, Aco009934, Aco009936, Aco009937, Aco009940, Aco009942, Aco009943, Aco009945, Aco009946, Aco009947, Aco009949, Aco009955, Aco009956, Aco009957, Aco009958, Aco009959, Aco009960, Aco009962, Aco009963,
Aco009967, Aco009968, Aco009969, Aco009971, Aco009972, Aco009974, Aco009975, Aco009976, Aco009978, Aco009979, Aco009982, Aco009983, Aco009984, Aco009985, Aco009986, Aco009989, Aco009990, Aco009991, Aco009993, Aco009994, Aco009995, Aco009996, Aco009998, Aco009999, Aco010000,
Aco010003, Aco010004, Aco010006, Aco010007, Aco010010, Aco010011, Aco010012, Aco010015, Aco010016, Aco010018, Aco010019, Aco010020, Aco010021, Aco010022, Aco010023, Aco010024, Aco010025, Aco010027, Aco010028, Aco010029, Aco010030, Aco010032, Aco010033, Aco010035, Aco010037,
Aco010042, Aco010047, Aco010052, Aco010054, Aco010058, Aco010060, Aco010064, Aco010071, Aco010079, Aco010081, Aco010083, Aco010084, Aco010085, Aco010086, Aco010090, Aco010092, Aco010094, Aco010095, Aco010096, Aco010097, Aco010098, Aco010101, Aco010102, Aco010104, Aco010107,
Aco010109, Aco010110, Aco010112, Aco010113, Aco010114, Aco010115, Aco010116, Aco010118, Aco010119, Aco010120, Aco010121, Aco010122, Aco010123, Aco010124, Aco010125, Aco010127, Aco010128, Aco010131, Aco010132, Aco010133, Aco010134, Aco010135, Aco010136, Aco010139, Aco010140,
Aco010141, Aco010142, Aco010143, Aco010145, Aco010146, Aco010147, Aco010149, Aco010150, Aco010151, Aco010152, Aco010154, Aco010157, Aco010158, Aco010159, Aco010163, Aco010166, Aco010167, Aco010168, Aco010169, Aco010170, Aco010171, Aco010174, Aco010175, Aco010176, Aco010177,
Aco010178, Aco010182, Aco010184, Aco010185, Aco010186, Aco010187, Aco010189, Aco010193, Aco010195, Aco010196, Aco010199, Aco010200, Aco010202, Aco010204, Aco010205, Aco010208, Aco010209, Aco010210, Aco010211, Aco010213, Aco010215, Aco010216, Aco010218, Aco010219, Aco010222,
Aco010224, Aco010225, Aco010228, Aco010230, Aco010232, Aco010236, Aco010240, Aco010242, Aco010243, Aco010245, Aco010247, Aco010248, Aco010249, Aco010250, Aco010251, Aco010253, Aco010255, Aco010256, Aco010258, Aco010259, Aco010260, Aco010261, Aco010262, Aco010263, Aco010264,
Aco010265, Aco010266, Aco010268, Aco010270, Aco010271, Aco010273, Aco010274, Aco010275, Aco010278, Aco010279, Aco010285, Aco010286, Aco010287, Aco010290, Aco010291, Aco010292, Aco010294, Aco010295, Aco010298, Aco010300, Aco010301, Aco010302, Aco010303, Aco010304, Aco010305,
Aco010307, Aco010308, Aco010312, Aco010313, Aco010314, Aco010317, Aco010320, Aco010321, Aco010322, Aco010323, Aco010324, Aco010325, Aco010326, Aco010327, Aco010329, Aco010332, Aco010333, Aco010334, Aco010336, Aco010338, Aco010340, Aco010341, Aco010342, Aco010343, Aco010344,
Aco010347, Aco010348, Aco010349, Aco010351, Aco010352, Aco010355, Aco010356, Aco010362, Aco010363, Aco010364, Aco010365, Aco010367, Aco010370, Aco010371, Aco010373, Aco010374, Aco010375, Aco010376, Aco010377, Aco010378, Aco010379, Aco010380, Aco010381, Aco010382, Aco010383,
Aco010384, Aco010390, Aco010391, Aco010392, Aco010393, Aco010395, Aco010396, Aco010400, Aco010402, Aco010407, Aco010408, Aco010409, Aco010411, Aco010412, Aco010415, Aco010416, Aco010417, Aco010419, Aco010422, Aco010423, Aco010424, Aco010426, Aco010431, Aco010437, Aco010438,
Aco010439, Aco010441, Aco010442, Aco010443, Aco010445, Aco010446, Aco010447, Aco010448, Aco010449, Aco010452, Aco010454, Aco010455, Aco010456, Aco010460, Aco010462, Aco010464, Aco010465, Aco010466, Aco010468, Aco010469, Aco010470, Aco010475, Aco010478, Aco010481, Aco010483,
Aco010486, Aco010490, Aco010492, Aco010493, Aco010496, Aco010497, Aco010498, Aco010500, Aco010501, Aco010503, Aco010509, Aco010510, Aco010511, Aco010513, Aco010514, Aco010515, Aco010516, Aco010517, Aco010519, Aco010520, Aco010521, Aco010524, Aco010526, Aco010527, Aco010528,
Aco010529, Aco010531, Aco010532, Aco010533, Aco010534, Aco010535, Aco010536, Aco010537, Aco010538, Aco010539, Aco010540, Aco010541, Aco010544, Aco010545, Aco010546, Aco010547, Aco010548, Aco010549, Aco010551, Aco010554, Aco010555, Aco010556, Aco010557, Aco010558, Aco010559,
Aco010560, Aco010561, Aco010562, Aco010563, Aco010565, Aco010566, Aco010567, Aco010569, Aco010570, Aco010572, Aco010574, Aco010575, Aco010579, Aco010580, Aco010581, Aco010582, Aco010583, Aco010584, Aco010585, Aco010588, Aco010590, Aco010592, Aco010594, Aco010596, Aco010599,
Aco010600, Aco010602, Aco010603, Aco010604, Aco010605, Aco010606, Aco010608, Aco010609, Aco010610, Aco010611, Aco010612, Aco010613, Aco010614, Aco010615, Aco010616, Aco010617, Aco010620, Aco010622, Aco010623, Aco010628, Aco010629, Aco010631, Aco010632, Aco010635, Aco010636,
Aco010638, Aco010639, Aco010640, Aco010641, Aco010642, Aco010643, Aco010644, Aco010645, Aco010647, Aco010648, Aco010649, Aco010652, Aco010655, Aco010656, Aco010658, Aco010659, Aco010661, Aco010662, Aco010664, Aco010665, Aco010668, Aco010670, Aco010671, Aco010673, Aco010674,
Aco010675, Aco010677, Aco010678, Aco010680, Aco010681, Aco010683, Aco010685, Aco010686, Aco010687, Aco010689, Aco010690, Aco010691, Aco010693, Aco010694, Aco010695, Aco010696, Aco010697, Aco010702, Aco010703, Aco010704, Aco010706, Aco010707, Aco010708, Aco010709, Aco010710,
Aco010711, Aco010712, Aco010713, Aco010719, Aco010721, Aco010723, Aco010726, Aco010728, Aco010729, Aco010730, Aco010731, Aco010732, Aco010733, Aco010735, Aco010736, Aco010737, Aco010738, Aco010740, Aco010742, Aco010746, Aco010747, Aco010748, Aco010750, Aco010752, Aco010753,
Aco010755, Aco010758, Aco010759, Aco010760, Aco010761, Aco010762, Aco010763, Aco010765, Aco010766, Aco010768, Aco010771, Aco010773, Aco010776, Aco010779, Aco010780, Aco010782, Aco010783, Aco010784, Aco010786, Aco010787, Aco010790, Aco010791, Aco010792, Aco010793, Aco010795,
Aco010797, Aco010799, Aco010802, Aco010805, Aco010811, Aco010812, Aco010813, Aco010814, Aco010815, Aco010816, Aco010817, Aco010818, Aco010819, Aco010821, Aco010822, Aco010823, Aco010824, Aco010827, Aco010828, Aco010829, Aco010832, Aco010834, Aco010835, Aco010836, Aco010838,
Aco010839, Aco010840, Aco010843, Aco010844, Aco010845, Aco010846, Aco010852, Aco010855, Aco010857, Aco010859, Aco010864, Aco010867, Aco010868, Aco010870, Aco010871, Aco010873, Aco010874, Aco010875, Aco010878, Aco010879, Aco010881, Aco010882, Aco010883, Aco010884, Aco010885,
Aco010887, Aco010889, Aco010890, Aco010891, Aco010900, Aco010902, Aco010906, Aco010907, Aco010909, Aco010910, Aco010911, Aco010913, Aco010920, Aco010929, Aco010936, Aco010938, Aco010939, Aco010940, Aco010941, Aco010942, Aco010943, Aco010944, Aco010945, Aco010946, Aco010947,
Aco010948, Aco010949, Aco010951, Aco010952, Aco010954, Aco010955, Aco010957, Aco010958, Aco010965, Aco010966, Aco010967, Aco010969, Aco010970, Aco010971, Aco010972, Aco010976, Aco010978, Aco010979, Aco010984, Aco010986, Aco010988, Aco010992, Aco010993, Aco010996, Aco010998,
Aco010999, Aco011000, Aco011001, Aco011003, Aco011004, Aco011005, Aco011006, Aco011008, Aco011010, Aco011011, Aco011012, Aco011013, Aco011014, Aco011015, Aco011017, Aco011018, Aco011019, Aco011021, Aco011022, Aco011023, Aco011026, Aco011027, Aco011028, Aco011034, Aco011036,
Aco011037, Aco011038, Aco011041, Aco011042, Aco011043, Aco011044, Aco011045, Aco011047, Aco011049, Aco011050, Aco011051, Aco011052, Aco011053, Aco011054, Aco011055, Aco011056, Aco011058, Aco011059, Aco011063, Aco011064, Aco011065, Aco011069, Aco011071, Aco011074, Aco011075,
Aco011077, Aco011079, Aco011081, Aco011082, Aco011088, Aco011089, Aco011090, Aco011091, Aco011093, Aco011094, Aco011097, Aco011099, Aco011100, Aco011101, Aco011102, Aco011105, Aco011107, Aco011109, Aco011110, Aco011111, Aco011112, Aco011113, Aco011116, Aco011117, Aco011120,
Aco011121, Aco011123, Aco011124, Aco011126, Aco011129, Aco011130, Aco011131, Aco011134, Aco011135, Aco011136, Aco011137, Aco011139, Aco011140, Aco011142, Aco011144, Aco011145, Aco011147, Aco011149, Aco011150, Aco011154, Aco011155, Aco011156, Aco011157, Aco011159, Aco011160,
Aco011162, Aco011163, Aco011164, Aco011166, Aco011167, Aco011168, Aco011169, Aco011171, Aco011172, Aco011173, Aco011174, Aco011176, Aco011177, Aco011178, Aco011179, Aco011181, Aco011186, Aco011189, Aco011190, Aco011192, Aco011193, Aco011195, Aco011196, Aco011197, Aco011199,
Aco011200, Aco011201, Aco011202, Aco011204, Aco011205, Aco011207, Aco011208, Aco011210, Aco011211, Aco011213, Aco011214, Aco011215, Aco011216, Aco011219, Aco011220, Aco011224, Aco011225, Aco011230, Aco011231, Aco011233, Aco011234, Aco011235, Aco011238, Aco011239, Aco011242,
Aco011243, Aco011245, Aco011246, Aco011247, Aco011249, Aco011251, Aco011252, Aco011254, Aco011255, Aco011256, Aco011258, Aco011260, Aco011261, Aco011262, Aco011265, Aco011266, Aco011267, Aco011270, Aco011272, Aco011273, Aco011275, Aco011276, Aco011277, Aco011281, Aco011282,
Aco011283, Aco011284, Aco011285, Aco011286, Aco011287, Aco011289, Aco011290, Aco011292, Aco011294, Aco011297, Aco011300, Aco011302, Aco011303, Aco011304, Aco011306, Aco011307, Aco011313, Aco011314, Aco011315, Aco011316, Aco011317, Aco011319, Aco011322, Aco011323, Aco011324,
Aco011325, Aco011326, Aco011327, Aco011328, Aco011331, Aco011333, Aco011334, Aco011335, Aco011336, Aco011338, Aco011340, Aco011341, Aco011342, Aco011343, Aco011344, Aco011345, Aco011346, Aco011347, Aco011348, Aco011349, Aco011351, Aco011352, Aco011354, Aco011355, Aco011359,
Aco011361, Aco011362, Aco011363, Aco011364, Aco011366, Aco011368, Aco011369, Aco011370, Aco011374, Aco011376, Aco011377, Aco011378, Aco011379, Aco011380, Aco011385, Aco011386, Aco011387, Aco011390, Aco011394, Aco011395, Aco011396, Aco011397, Aco011400, Aco011401, Aco011402,
Aco011403, Aco011404, Aco011407, Aco011408, Aco011409, Aco011410, Aco011411, Aco011412, Aco011413, Aco011414, Aco011418, Aco011419, Aco011420, Aco011421, Aco011422, Aco011423, Aco011424, Aco011427, Aco011429, Aco011430, Aco011435, Aco011441, Aco011442, Aco011445, Aco011446,
Aco011447, Aco011449, Aco011450, Aco011451, Aco011457, Aco011458, Aco011459, Aco011460, Aco011462, Aco011463, Aco011464, Aco011467, Aco011469, Aco011470, Aco011471, Aco011473, Aco011474, Aco011475, Aco011476, Aco011478, Aco011483, Aco011484, Aco011486, Aco011487, Aco011488,
Aco011490, Aco011491, Aco011492, Aco011493, Aco011495, Aco011497, Aco011499, Aco011501, Aco011502, Aco011503, Aco011504, Aco011505, Aco011507, Aco011508, Aco011509, Aco011510, Aco011511, Aco011513, Aco011515, Aco011516, Aco011517, Aco011519, Aco011520, Aco011521, Aco011522,
Aco011524, Aco011526, Aco011527, Aco011528, Aco011529, Aco011530, Aco011532, Aco011533, Aco011534, Aco011535, Aco011536, Aco011538, Aco011539, Aco011541, Aco011542, Aco011543, Aco011544, Aco011545, Aco011547, Aco011548, Aco011549, Aco011551, Aco011552, Aco011554, Aco011555,
Aco011556, Aco011558, Aco011559, Aco011560, Aco011562, Aco011563, Aco011566, Aco011568, Aco011569, Aco011570, Aco011572, Aco011573, Aco011575, Aco011578, Aco011579, Aco011582, Aco011583, Aco011585, Aco011586, Aco011590, Aco011591, Aco011592, Aco011594, Aco011595, Aco011596,
Aco011597, Aco011598, Aco011599, Aco011600, Aco011603, Aco011605, Aco011606, Aco011607, Aco011608, Aco011610, Aco011611, Aco011612, Aco011615, Aco011617, Aco011618, Aco011619, Aco011621, Aco011622, Aco011623, Aco011624, Aco011625, Aco011627, Aco011628, Aco011629, Aco011631,
Aco011632, Aco011635, Aco011636, Aco011637, Aco011638, Aco011643, Aco011644, Aco011646, Aco011647, Aco011649, Aco011650, Aco011651, Aco011652, Aco011654, Aco011655, Aco011656, Aco011658, Aco011659, Aco011661, Aco011662, Aco011669, Aco011670, Aco011671, Aco011673, Aco011674,
Aco011675, Aco011676, Aco011677, Aco011679, Aco011682, Aco011685, Aco011687, Aco011688, Aco011689, Aco011691, Aco011692, Aco011693, Aco011697, Aco011698, Aco011703, Aco011704, Aco011706, Aco011708, Aco011709, Aco011713, Aco011714, Aco011716, Aco011717, Aco011718, Aco011720,
Aco011721, Aco011722, Aco011723, Aco011724, Aco011725, Aco011727, Aco011729, Aco011730, Aco011731, Aco011738, Aco011739, Aco011740, Aco011741, Aco011742, Aco011743, Aco011744, Aco011745, Aco011747, Aco011750, Aco011752, Aco011753, Aco011755, Aco011756, Aco011757, Aco011758,
Aco011761, Aco011762, Aco011764, Aco011765, Aco011767, Aco011769, Aco011771, Aco011772, Aco011773, Aco011775, Aco011776, Aco011779, Aco011781, Aco011784, Aco011786, Aco011791, Aco011792, Aco011794, Aco011796, Aco011797, Aco011799, Aco011800, Aco011802, Aco011804, Aco011808,
Aco011809, Aco011812, Aco011813, Aco011814, Aco011816, Aco011817, Aco011818, Aco011821, Aco011822, Aco011823, Aco011826, Aco011827, Aco011828, Aco011829, Aco011830, Aco011833, Aco011834, Aco011837, Aco011838, Aco011839, Aco011840, Aco011841, Aco011844, Aco011846, Aco011848,
Aco011850, Aco011852, Aco011855, Aco011856, Aco011859, Aco011860, Aco011861, Aco011862, Aco011863, Aco011864, Aco011865, Aco011867, Aco011871, Aco011873, Aco011876, Aco011877, Aco011878, Aco011879, Aco011883, Aco011885, Aco011886, Aco011887, Aco011888, Aco011889, Aco011890,
Aco011891, Aco011893, Aco011894, Aco011895, Aco011899, Aco011900, Aco011901, Aco011903, Aco011904, Aco011907, Aco011908, Aco011909, Aco011910, Aco011915, Aco011916, Aco011918, Aco011921, Aco011922, Aco011926, Aco011928, Aco011930, Aco011931, Aco011933, Aco011936, Aco011939,
Aco011940, Aco011942, Aco011944, Aco011946, Aco011947, Aco011948, Aco011949, Aco011950, Aco011951, Aco011954, Aco011955, Aco011957, Aco011958, Aco011959, Aco011960, Aco011962, Aco011963, Aco011964, Aco011967, Aco011969, Aco011970, Aco011971, Aco011972, Aco011975, Aco011976,
Aco011977, Aco011978, Aco011979, Aco011980, Aco011984, Aco011985, Aco011989, Aco011990, Aco011994, Aco011998, Aco011999, Aco012001, Aco012007, Aco012008, Aco012009, Aco012010, Aco012011, Aco012012, Aco012013, Aco012014, Aco012015, Aco012017, Aco012018, Aco012020, Aco012022,
Aco012023, Aco012025, Aco012027, Aco012028, Aco012030, Aco012032, Aco012035, Aco012036, Aco012038, Aco012040, Aco012046, Aco012049, Aco012050, Aco012053, Aco012054, Aco012058, Aco012059, Aco012061, Aco012062, Aco012063, Aco012065, Aco012067, Aco012071, Aco012072, Aco012074,
Aco012075, Aco012077, Aco012079, Aco012081, Aco012082, Aco012083, Aco012084, Aco012088, Aco012089, Aco012092, Aco012093, Aco012095, Aco012097, Aco012098, Aco012099, Aco012103, Aco012104, Aco012105, Aco012106, Aco012107, Aco012108, Aco012109, Aco012110, Aco012111, Aco012113,
Aco012114, Aco012115, Aco012116, Aco012117, Aco012118, Aco012119, Aco012120, Aco012122, Aco012123, Aco012129, Aco012130, Aco012134, Aco012139, Aco012143, Aco012144, Aco012146, Aco012147, Aco012151, Aco012152, Aco012153, Aco012154, Aco012155, Aco012156, Aco012157, Aco012158,
Aco012159, Aco012161, Aco012162, Aco012163, Aco012164, Aco012166, Aco012167, Aco012173, Aco012175, Aco012176, Aco012177, Aco012178, Aco012179, Aco012180, Aco012181, Aco012182, Aco012183, Aco012184, Aco012185, Aco012186, Aco012187, Aco012188, Aco012189, Aco012190, Aco012191,
Aco012192, Aco012193, Aco012194, Aco012196, Aco012197, Aco012198, Aco012199, Aco012200, Aco012201, Aco012202, Aco012203, Aco012206, Aco012208, Aco012210, Aco012215, Aco012216, Aco012218, Aco012219, Aco012220, Aco012221, Aco012222, Aco012223, Aco012224, Aco012225, Aco012226,
Aco012227, Aco012229, Aco012230, Aco012231, Aco012232, Aco012233, Aco012234, Aco012236, Aco012237, Aco012238, Aco012242, Aco012243, Aco012245, Aco012246, Aco012250, Aco012251, Aco012252, Aco012253, Aco012254, Aco012256, Aco012259, Aco012261, Aco012262, Aco012263, Aco012266,
Aco012267, Aco012268, Aco012269, Aco012270, Aco012271, Aco012272, Aco012274, Aco012275, Aco012276, Aco012278, Aco012279, Aco012280, Aco012282, Aco012288, Aco012289, Aco012290, Aco012295, Aco012297, Aco012298, Aco012299, Aco012300, Aco012301, Aco012303, Aco012305, Aco012307,
Aco012308, Aco012309, Aco012311, Aco012312, Aco012315, Aco012316, Aco012317, Aco012318, Aco012320, Aco012321, Aco012322, Aco012325, Aco012326, Aco012328, Aco012329, Aco012331, Aco012333, Aco012334, Aco012335, Aco012336, Aco012337, Aco012339, Aco012340, Aco012341, Aco012344,
Aco012345, Aco012346, Aco012349, Aco012354, Aco012355, Aco012356, Aco012359, Aco012361, Aco012362, Aco012363, Aco012365, Aco012366, Aco012367, Aco012368, Aco012369, Aco012370, Aco012371, Aco012374, Aco012375, Aco012376, Aco012377, Aco012378, Aco012379, Aco012380, Aco012381,
Aco012382, Aco012384, Aco012385, Aco012386, Aco012387, Aco012389, Aco012390, Aco012392, Aco012393, Aco012394, Aco012395, Aco012397, Aco012399, Aco012400, Aco012401, Aco012402, Aco012403, Aco012406, Aco012407, Aco012408, Aco012410, Aco012414, Aco012415, Aco012416, Aco012418,
Aco012420, Aco012422, Aco012423, Aco012424, Aco012425, Aco012427, Aco012430, Aco012432, Aco012435, Aco012437, Aco012438, Aco012440, Aco012441, Aco012442, Aco012443, Aco012444, Aco012447, Aco012448, Aco012451, Aco012452, Aco012453, Aco012455, Aco012459, Aco012460, Aco012461,
Aco012462, Aco012464, Aco012465, Aco012466, Aco012468, Aco012470, Aco012474, Aco012480, Aco012481, Aco012482, Aco012484, Aco012485, Aco012487, Aco012488, Aco012489, Aco012491, Aco012492, Aco012494, Aco012495, Aco012497, Aco012498, Aco012500, Aco012502, Aco012505, Aco012506,
Aco012507, Aco012508, Aco012509, Aco012512, Aco012514, Aco012516, Aco012517, Aco012518, Aco012521, Aco012522, Aco012523, Aco012524, Aco012527, Aco012528, Aco012530, Aco012531, Aco012532, Aco012533, Aco012535, Aco012538, Aco012539, Aco012540, Aco012543, Aco012544, Aco012546,
Aco012547, Aco012548, Aco012549, Aco012551, Aco012553, Aco012554, Aco012555, Aco012556, Aco012557, Aco012558, Aco012562, Aco012564, Aco012566, Aco012567, Aco012568, Aco012569, Aco012571, Aco012572, Aco012574, Aco012575, Aco012576, Aco012578, Aco012584, Aco012585, Aco012586,
Aco012587, Aco012588, Aco012589, Aco012590, Aco012591, Aco012593, Aco012595, Aco012597, Aco012598, Aco012600, Aco012601, Aco012602, Aco012604, Aco012606, Aco012607, Aco012608, Aco012609, Aco012610, Aco012613, Aco012614, Aco012615, Aco012616, Aco012619, Aco012620, Aco012621,
Aco012623, Aco012625, Aco012626, Aco012627, Aco012629, Aco012630, Aco012631, Aco012632, Aco012633, Aco012640, Aco012642, Aco012647, Aco012648, Aco012649, Aco012651, Aco012654, Aco012655, Aco012656, Aco012658, Aco012663, Aco012669, Aco012673, Aco012677, Aco012679, Aco012680,
Aco012682, Aco012683, Aco012684, Aco012691, Aco012694, Aco012696, Aco012697, Aco012698, Aco012700, Aco012703, Aco012704, Aco012705, Aco012706, Aco012707, Aco012708, Aco012710, Aco012713, Aco012714, Aco012716, Aco012717, Aco012718, Aco012719, Aco012720, Aco012721, Aco012723,
Aco012729, Aco012730, Aco012731, Aco012732, Aco012733, Aco012735, Aco012738, Aco012739, Aco012740, Aco012741, Aco012742, Aco012744, Aco012746, Aco012747, Aco012751, Aco012754, Aco012755, Aco012756, Aco012757, Aco012759, Aco012760, Aco012761, Aco012762, Aco012763, Aco012767
